# RNA processing > organelle machinery > RNA modification > C-to-U RNA editing > PPR-type RNA editing factor activities > RNA editing factor (MEF11)

Organism: Tarenaya hassleriana
Source: MapMan bin assignment (PLAZA 5.0)

Genes assigned to this bin (1):
- THA.LOC104803031

Identifier: 16.11.3.3.4.9
Parent bin: RNA processing > organelle machinery > RNA modification > C-to-U RNA editing > PPR-type RNA editing factor activities
